Folate Metabolism in Hellea balneolensis DSM 19091
Subsystem of EMBL GEMs Hellea balneolensis DSM 19091, a genome-scale metabolic model of Hellea balneolensis DSM 19091. It holds 15 reactions and 14 genes.
The model file names no subsystems; reactions are grouped by the subsystem or pathway that their identifiers have in BiGG, VMH, KEGG or MetaCyc, so a group may be only a fragment of its pathway.

- 2-Amino-4-hydroxy-6-(erythro-1,2,3-trihydroxypropyl)dihydropteridine triphosphate + 3 H2O => Dihydroneopterin + 2 H+ + 3 Phosphate in the cytosol. Alkaline phosphatase  Dihydroneopterin (EC 3.1.3.1), encoded by WP_051279813.1.
- Glycolaldehyde + H2O + NAD+ => Glycolate + 2 H+ + NADH in the cytosol. Glycolaldehyde dehydrogenase (EC 1.2.1.21), encoded by WP_026941047.1 or WP_034388111.1.
- ATP + 2 Amino 4 hydroxy 6 hydroxymethyl 7 8 dihydropteridine => AMP + H+ + 2 Amino 4 hydroxy 6 hydroxymethyl 7 8 dihydropteridine diphosphate in the cytosol. 2-amino-4-hydroxy-6-hydroxymethyldihydropteridine diphosphokinase, encoded by WP_034387008.1.
- 4-Aminobenzoate + 2 Amino 4 hydroxy 6 hydroxymethyl 7 8 dihydropteridine diphosphate => Dihydropteroate + Diphosphate in the cytosol. Dihydropteroate synthase (EC 2.5.1.15), encoded by WP_026941932.1 or WP_034387008.1.
- 5,10-Methylenetetrahydrofolate + NADP+ <=> 5,10-Methenyltetrahydrofolate + NADPH in the cytosol. Methylenetetrahydrofolate dehydrogenase (NADP) (EC 1.5.1.5), encoded by WP_026942417.1 or WP_026942598.1.
- H2O + 5,10-Methenyltetrahydrofolate <=> 10-Formyltetrahydrofolate + H+ in the cytosol. Methenyltetrahydrofolate cyclohydrolase (EC 3.5.4.9), encoded by WP_026941304.1 or WP_026942417.1 or WP_026942598.1.
- 10-Formyltetrahydrofolate + H2O => Formate + H+ + 5,6,7,8-Tetrahydrofolate in the cytosol. Formyltetrahydrofolate deformylase (EC 3.5.1.10), encoded by WP_034387098.1.
- ATP + Formate + 5,6,7,8-Tetrahydrofolate => 10-Formyltetrahydrofolate + ADP + Phosphate in the cytosol. Formate-tetrahydrofolate ligase (EC 6.3.4.3), encoded by WP_026941304.1 or WP_026942598.1.
- H2O + 5,10-Methenyltetrahydrofolate => 5-Formyltetrahydrofolate + H+ in the cytosol. Tetrahydrofolate aminomethyltransferase (EC 2.1.2.10), encoded by WP_026940528.1.
- 5-Formyltetrahydrofolate + H+ => H2O + 5,10-Methenyltetrahydrofolate in the cytosol. Aminomethyltransferase (EC 2.1.2.10), encoded by WP_026941325.1 or WP_084168770.1.
- 5-Formyltetrahydrofolate + L-Glutamate + H+ => 5,6,7,8-Tetrahydrofolate + N-Formyl-L-glutamate in the cytosol. 5-Formyltetrahydrofolate (EC 2.1.2.5), no gene assigned.
- 5,10-Methylenetetrahydrofolate + NAD+ => 5,10-Methenyltetrahydrofolate + NADH in the cytosol. Methylenetetrahydrofolate dehydrogenase  NAD (EC 1.5.1.15), encoded by WP_026942598.1.
- 2 H+ + 5,10-Methylenetetrahydrofolate + NADH => 5-Methyltetrahydrofolate + NAD+ in the cytosol. 5,10-methylenetetrahydrofolate reductase (NADH) (EC 1.5.1.20), encoded by WP_051279660.1.
- H+ + 5,10-Methylenetetrahydrofolate + NADH => 5-Methyltetrahydrofolate + NAD+ in the cytosol. 5,10-methylenetetrahydrofolate reductase (NADH) (EC 1.5.1.20), encoded by WP_051279660.1.
- 2 H+ + 5,10-Methylenetetrahydrofolate + NADPH => 5-Methyltetrahydrofolate + NADP+ in the cytosol. 5 10 methylenetetrahydrofolatereductase  NADPH (EC 1.5.1.20), encoded by WP_051279335.1.